Phosphatidylcholine biosynthesis in Ampelomyces quisqualis

Class: Phospholipid metabolism. Proteins placed by automatic annotation (unreviewed entries).

Member: phosphatidylethanolamine N-methyltransferase (EC 2.1.1.17). Genes: BDU57DRAFT_512917 (A0A6A5QXW5)
  a 1,2-diacyl-sn-glycero-3-phosphoethanolamine + S-adenosyl-L-methionine = a 1,2-diacyl-sn-glycero-3-phospho-N-methylethanolamine + S-adenosyl-L-homocysteine + H(+) [RHEA:11164]
Member: phosphatidyl-N-methylethanolamine N-methyltransferase (EC 2.1.1.71). Genes: BDU57DRAFT_533270 (A0A6A5Q902)
  a 1,2-diacyl-sn-glycero-3-phospho-N,N-dimethylethanolamine + S-adenosyl-L-methionine = a 1,2-diacyl-sn-glycero-3-phosphocholine + S-adenosyl-L-homocysteine + H(+) [RHEA:32739]
  a 1,2-diacyl-sn-glycero-3-phospho-N-methylethanolamine + S-adenosyl-L-methionine = a 1,2-diacyl-sn-glycero-3-phospho-N,N-dimethylethanolamine + S-adenosyl-L-homocysteine + H(+) [RHEA:32735]
